# congenital hydrocephalus 3

Organism: Mus musculus
Source: Rat Genome Database disease ontology annotations
Evidence codes: ISO sequence orthology

A congenital hydrocephalus that has material basis in homozygous mutation in the WDR81 gene on chromosome 17p13.

Genes annotated directly (1):
- Wdr81 (WD repeat domain 81): ISO from OMIM; ISO from ClinVar PMID:21885617

Identifier: DOID:0070684
Synonyms: Congenital Hydrocephalus 3, with Brain Anomalies; HYC3; HYDROCEPHALUS, NONSYNDROMIC, AUTOSOMAL RECESSIVE 3
Parent terms: is a autosomal recessive disease; is a congenital hydrocephalus
